GMP biosynthesis in Morchella conica CCBAS932

Class: Purine metabolism. Proteins placed by automatic annotation (unreviewed entries).

Sub-pathway: GMP from XMP (L-Gln route)
Step 1 of 1: GMP synthase (glutamine-hydrolyzing) (EC 6.3.5.2). Genes: P167DRAFT_486175 (A0A3N4KSH8)
  XMP + L-glutamine + ATP + H2O = GMP + L-glutamate + AMP + diphosphate + 2 H(+) [RHEA:11680]
